Vang09g06570 targets
Vigna angularis, PlantRegMap

Method: promoter motif matches that lie in conserved elements or pass the FunTFBS conservation filter

Targets with a functional binding site (FunTFBS) (143):
Vang08g02430 Vang0033ss00080 Vang02g03050 Vang0017s01020 Vang08g01860 Vang04g15270 Vang0203s00100 Vang07g01350 Vang0039ss00490 Vang02g00670 Vang0010ss01780 Vang0045ss01810 Vang0214s00140 Vang0300s00250 Vang04g00860 Vang10g00460 Vang0684s00010 Vang0016ss00320 Vang04g06770 Vang07g04840 Vang11g07450 Vang07g07550 Vang09g00380 Vang11g07040 Vang0002ss01470
Vang0004ss00920 Vang06g23610 Vang04g12600 Vang01g04340 Vang09g05660 Vang10g04600 Vang0184s00290 Vang0126s00060 Vang04g06300 Vang0250s00090 Vang01g17980 Vang0998s00030 Vang04g04120 Vang06g17290 Vang06g06630 Vang11g00580 Vang11g06200 Vang0915s00020 Vang0197s00210 Vang06g21040 Vang0021ss01480 Vang11g15710 Vang03g04240 Vang11g06850 Vang05g00990
Vang10g06110 Vang11g16140 Vang0005s00620 Vang04g11830 Vang0109s00010 Vang0182s00320 Vang05g10310 Vang04g15290 Vang02g10260 Vang11g04890 Vang01g06220 Vang0387s00340 Vang07g07280 Vang01g10420 Vang0021ss00160 Vang01g02620 Vang0017s00890 Vang01g06510 Vang0032ss00820 Vang06g18270 Vang0121s00710 Vang02g11630 Vang03g14370 Vang0010ss02550 Vang08g04000
Vang06g12800 Vang05g00520 Vang04g17060 Vang07g03400 Vang03g15280 Vang04g01350 Vang05g08880 Vang01g17900 Vang0021ss01930 Vang0364s00040 Vang01g06940 Vang0069ss00750 Vang10g02720 Vang0575s00060 Vang02g02420 Vang0070s00060 Vang04g02180 Vang09g04250 Vang06g04360 Vang11g17680 Vang0071ss00760 Vang0684s00060 Vang02g02580 Vang03g02970 Vang0149s00330
Vang0496s00030 Vang03g07200 Vang02g00590 Vang10g04760 Vang03g08790 Vang04g09560 Vang03g16850 Vang07g08580 Vang11g10670 Vang03g04960 Vang06g05920 Vang0205s00200 Vang11g01930 Vang0900s00020 Vang0798s00010 Vang03g00630 Vang03g05620 Vang04g16620 Vang11g17410 Vang0002ss02040 Vang0002ss01700 Vang04g11550 Vang07g03440 Vang0263s00150 Vang11g18590
Vang0029ss00290 Vang09g00720 Vang04g04450 Vang08g03840 Vang0189s00260 Vang06g25590 Vang10g06850 Vang04g17810 Vang05g04180 Vang04g16990 Vang0022ss03230 Vang03g13450 Vang07g00360 Vang11g07200 Vang10g01780 Vang0236s00150 Vang0776s00030 Vang06g05610

Targets with a motif in a conserved element (559):
Vang0002ss00250 Vang0002ss00290 Vang0002ss00310 Vang0002ss01100 Vang0002ss01120 Vang0002ss01160 Vang0002ss01270 Vang0002ss01530 Vang0002ss01550 Vang0004ss00290 Vang0004ss00670 Vang0005s00750 Vang0005s00920 Vang0005s01440 Vang0010ss01040 Vang0010ss01060 Vang0010ss01220 Vang0010ss01690 Vang0010ss01790 Vang0010ss01800 Vang0010ss01970 Vang0010ss02220 Vang0010ss02610 Vang0013ss00580 Vang0013ss00820
Vang0013ss00950 Vang0013ss01250 Vang0016ss00190 Vang0016ss00360 Vang0017s00100 Vang0017s00830 Vang0017s00920 Vang0021ss00020 Vang0021ss01960 Vang0021ss02180 Vang0021ss02370 Vang0021ss02400 Vang0021ss02550 Vang0022ss00620 Vang0022ss00960 Vang0022ss01230 Vang0022ss01590 Vang0022ss01940 Vang0022ss02680 Vang0022ss03610 Vang0022ss03680 Vang0022ss03980 Vang0022ss04370 Vang0022ss04500 Vang0026ss00150
Vang0026ss00430 Vang0027ss00840 Vang0029ss00180 Vang0030ss00010 Vang0030ss00030 Vang0030ss00180 Vang0030ss00300 Vang0032ss01360 Vang0032ss02040 Vang0032ss02200 Vang0032ss02420 Vang0032ss02450 Vang0033ss00280 Vang0033ss01390 Vang0033ss01690 Vang0039ss00190 Vang0039ss00780 Vang0039ss01000 Vang0039ss01090 Vang0039ss01320 Vang0039ss01490 Vang0039ss01600 Vang0039ss01670 Vang0041s00290 Vang0041ss00060
Vang0041ss00650 Vang0045ss01020 Vang0045ss01500 Vang0045ss01660 Vang0051s00160 Vang0051s00250 Vang0051s00400 Vang0051s00500 Vang0052ss00220 Vang0053ss00200 Vang0057s00310 Vang0057s00580 Vang0057ss00230 Vang0057ss00340 Vang0057ss01520 Vang0057ss02230 Vang0057ss02290 Vang0058ss00270 Vang0058ss00490 Vang0058ss00680 Vang0058ss00770 Vang0063ss00690 Vang0064ss00010 Vang0064ss00260 Vang0064ss00540
Vang0065ss00260 Vang0066ss00180 Vang0069ss00300 Vang0069ss00630 Vang0069ss01690 Vang0069ss01760 Vang0069ss01940 Vang0070s00260 Vang0071ss00170 Vang0071ss00750 Vang0071ss00840 Vang0071ss00950 Vang0084s00070 Vang0084s00360 Vang0110s00260 Vang0112s00200 Vang0112s00400 Vang0121s00640 Vang0134s00590 Vang0134s00630 Vang0145s00410 Vang0145s00550 Vang0148s00160 Vang0156s00590 Vang0159s00160
Vang0164s00010 Vang0164s00240 Vang0171s00180 Vang0172s00030 Vang0172s00080 Vang0172s00170 Vang0172s00230 Vang0173s00270 Vang0184s00010 Vang0184s00040 Vang0184s00250 Vang0189s00140 Vang01g00190 Vang01g00510 Vang01g00560 Vang01g01060 Vang01g02340 Vang01g03310 Vang01g03510 Vang01g04740 Vang01g04960 Vang01g05210 Vang01g05860 Vang01g05980 Vang01g06650
Vang01g06770 Vang01g07050 Vang01g07300 Vang01g07770 Vang01g08280 Vang01g08760 Vang01g09160 Vang01g09170 Vang01g09190 Vang01g09660 Vang01g09850 Vang01g11910 Vang01g13500 Vang01g13530 Vang01g15240 Vang01g16440 Vang01g16760 Vang01g17030 Vang01g17560 Vang01g18220 Vang01g18980 Vang0203s00140 Vang0204s00110 Vang0204s00120 Vang0205s00150
Vang0221s00310 Vang0238s00050 Vang0254s00290 Vang0255s00110 Vang0256s00130 Vang0263s00050 Vang0268s00360 Vang0272s00260 Vang0273s00290 Vang0278s00010 Vang0291s00050 Vang02g00010 Vang02g00820 Vang02g01140 Vang02g02660 Vang02g03620 Vang02g04120 Vang02g04770 Vang02g05310 Vang02g05790 Vang02g06430 Vang02g07780 Vang02g07900 Vang02g08370 Vang02g08510
Vang02g10040 Vang02g10480 Vang02g10530 Vang02g10850 Vang02g13400 Vang02g15620 Vang0300s00040 Vang0309s00230 Vang0309s00320 Vang0309s00330 Vang0319s00050 Vang0322s00140 Vang0335s00090 Vang0336s00030 Vang0337s00240 Vang0345s00100 Vang0351s00070 Vang0361s00220 Vang0361s00250 Vang0363s00120 Vang0364s00180 Vang0370s00060 Vang0370s00230 Vang0372s00010 Vang03g00200
Vang03g00350 Vang03g00960 Vang03g01120 Vang03g01820 Vang03g02090 Vang03g02580 Vang03g02870 Vang03g03000 Vang03g03630 Vang03g03640 Vang03g04840 Vang03g05220 Vang03g05380 Vang03g05570 Vang03g06830 Vang03g07910 Vang03g08700 Vang03g09000 Vang03g09950 Vang03g10170 Vang03g10390 Vang03g10620 Vang03g10720 Vang03g10810 Vang03g10870
Vang03g11330 Vang03g11650 Vang03g11840 Vang03g12740 Vang03g12780 Vang03g12930 Vang03g14100 Vang03g15710 Vang03g15970 Vang03g16210 Vang03g16250 Vang03g16950 Vang03g17750 Vang0408s00200 Vang0412s00050 Vang0452s00100 Vang0453s00140 Vang0454s00040 Vang04g00560 Vang04g01060 Vang04g01230 Vang04g01660 Vang04g01760 Vang04g01840 Vang04g01850
Vang04g02920 Vang04g04140 Vang04g04460 Vang04g04470 Vang04g05150 Vang04g05670 Vang04g05720 Vang04g05970 Vang04g06260 Vang04g06350 Vang04g06940 Vang04g08350 Vang04g09350 Vang04g09750 Vang04g12300 Vang04g12930 Vang04g12960 Vang04g13290 Vang04g13570 Vang04g13650 Vang04g14330 Vang04g14980 Vang04g15000 Vang04g15320 Vang04g15520
Vang04g15940 Vang04g16190 Vang04g16470 Vang04g16660 Vang04g16670 Vang04g16790 Vang04g17950 Vang0505s00130 Vang0533s00020 Vang0535s00070 Vang0537s00070 Vang0557s00010 Vang0558s00050 Vang0562s00070 Vang0570s00090 Vang05g00420 Vang05g00480 Vang05g01480 Vang05g01540 Vang05g01580 Vang05g02020 Vang05g02130 Vang05g02330 Vang05g02490 Vang05g03120
Vang05g03220 Vang05g03260 Vang05g03350 Vang05g03440 Vang05g03660 Vang05g04070 Vang05g05120 Vang05g05340 Vang05g05420 Vang05g05810 Vang05g05830 Vang05g06000 Vang05g07780 Vang05g07960 Vang05g07990 Vang05g08060 Vang05g08280 Vang05g08570 Vang05g09300 Vang05g09650 Vang05g09730 Vang05g09910 Vang05g10640 Vang05g10770 Vang0620s00010
Vang0626s00080 Vang0626s00090 Vang0627s00090 Vang0636s00020 Vang0654s00040 Vang0684s00050 Vang0691s00050 Vang06g00420 Vang06g01060 Vang06g01160 Vang06g01200 Vang06g01470 Vang06g01580 Vang06g01710 Vang06g02310 Vang06g02960 Vang06g03180 Vang06g03220 Vang06g03280 Vang06g03890 Vang06g04180 Vang06g04710 Vang06g04830 Vang06g05510 Vang06g05620
Vang06g06100 Vang06g06350 Vang06g06420 Vang06g06590 Vang06g06950 Vang06g07200 Vang06g07310 Vang06g07330 Vang06g07680 Vang06g07840 Vang06g07920 Vang06g08000 Vang06g08790 Vang06g09160 Vang06g09270 Vang06g09940 Vang06g10220 Vang06g11370 Vang06g11530 Vang06g11830 Vang06g13050 Vang06g13250 Vang06g14550 Vang06g14740 Vang06g15710
Vang06g16100 Vang06g16250 Vang06g16260 Vang06g16760 Vang06g17590 Vang06g18260 Vang06g18680 Vang06g18700 Vang06g18860 Vang06g18880 Vang06g19020 Vang06g19910 Vang06g20110 Vang06g20650 Vang06g21210 Vang06g21600 Vang06g21630 Vang06g22030 Vang06g22180 Vang06g22260 Vang06g22560 Vang06g22770 Vang06g23370 Vang06g24010 Vang06g24230
Vang06g24440 Vang06g24750 Vang06g24840 Vang06g24860 Vang06g25140 Vang0705s00070 Vang0711s00030 Vang0723s00050 Vang0729s00030 Vang0759s00020 Vang0771s00010 Vang0795s00030 Vang07g00230 Vang07g01100 Vang07g01390 Vang07g01520 Vang07g01840 Vang07g01900 Vang07g01990 Vang07g02620 Vang07g02810 Vang07g03190 Vang07g03890 Vang07g04070 Vang07g04300
Vang07g04540 Vang07g04730 Vang07g05150 Vang07g06440 Vang07g07110 Vang07g07170 Vang07g07390 Vang07g07870 Vang07g07980 Vang07g08490 Vang07g08520 Vang0857s00020 Vang0885s00040 Vang0897s00070 Vang08g00320 Vang08g01750 Vang08g01840 Vang08g02800 Vang08g04570 Vang08g04610 Vang08g05300 Vang08g05410 Vang08g06020 Vang08g06700 Vang0922s00020
Vang0923s00010 Vang0925s00020 Vang0930s00020 Vang0937s00020 Vang0958s00070 Vang09g00770 Vang09g01090 Vang09g01360 Vang09g01730 Vang09g01890 Vang09g02490 Vang09g03410 Vang09g03470 Vang09g03920 Vang09g04480 Vang09g04810 Vang09g04990 Vang09g05720 Vang09g06630 Vang09g07650 Vang09g08460 Vang09g08640 Vang09g09100 Vang10g00060 Vang10g00290
Vang10g00870 Vang10g00880 Vang10g00960 Vang10g01220 Vang10g01710 Vang10g01760 Vang10g02350 Vang10g02790 Vang10g03370 Vang10g03400 Vang10g03870 Vang10g04000 Vang10g04320 Vang10g05020 Vang10g06270 Vang1147s00020 Vang1163s00010 Vang1189s00020 Vang11g00270 Vang11g01170 Vang11g01360 Vang11g01900 Vang11g02060 Vang11g02160 Vang11g04300
Vang11g04670 Vang11g04740 Vang11g06230 Vang11g06480 Vang11g06610 Vang11g06650 Vang11g06780 Vang11g07660 Vang11g08500 Vang11g08750 Vang11g09010 Vang11g09450 Vang11g10120 Vang11g10290 Vang11g10900 Vang11g11140 Vang11g11520 Vang11g11630 Vang11g11740 Vang11g12740 Vang11g14270 Vang11g14320 Vang11g14420 Vang11g16780 Vang11g16880
Vang11g16960 Vang11g17040 Vang11g17170 Vang11g17330 Vang11g17820 Vang11g18770 Vang1262s00010 Vang1263s00020 Vang1347s00010
